Lipoprotein biosynthesis (signal peptide cleavage) in Lutibaculum baratangense AMV1

Class: Protein modification. Proteins placed by automatic annotation (unreviewed entries).

Other members. Genes: lspA (N177_0018, V4RWV9)
